MapMan bin: Protein modification > phosphorylation > TKL protein kinase superfamily > protein kinase (MAP3K-RAF)
Species: Beta vulgaris subsp. vulgaris
Database: MapMan bin assignment (MapMan store resource 534)
Identifier: 18.4.1.30
Parent bin: Protein modification > phosphorylation > TKL protein kinase superfamily

Genes assigned to this bin (28):
bv7_167150_kcpd, bv3_054260_taxs, bv5_125130_wfph, bv9_209920_ihrd, bv7_157300_nzga, bv2_047730_wzdm, bv5_117000_mhko, bv5_112590_xqdr, bv5_119710_jest, bv5_116850_przj, bv5_099370_fxzj, bv8_198740_ezix, bv4_082460_iacs, bv1_005600_asku, bv_011980_exsm, bv9_213400_rwok, bv6_153360_huwe, bv8_192730_acrr, bv9_205990_josr, bv5_118140_qcde, bv5_100950_ayxr, bv2_036000_waxk, bv3_059030_cywe, bv8_188320_rief, bv6_152560_hmiw,
bv7_160290_jjtn, bv8_183100_jmyj, bv1_011310_kojx
